Fatty acid beta-oxidation in Myiagra hebetior

Class: Lipid metabolism. Proteins placed by automatic annotation (unreviewed entries).

Member: carnitine O-palmitoyltransferase (EC 2.3.1.21). Genes: Cpt1a (MYIHEB_R11143, A0A7K9IJN3)
  (R)-carnitine + hexadecanoyl-CoA = O-hexadecanoyl-(R)-carnitine + CoA [RHEA:12661]
Member: carnitine O-palmitoyltransferase (EC 2.3.1.21); carnitine O-octanoyltransferase (EC 2.3.1.137). Genes: Cpt2 (MYIHEB_R01715, A0A7K9J0H4)
  (R)-carnitine + hexadecanoyl-CoA = O-hexadecanoyl-(R)-carnitine + CoA [RHEA:12661]
  octanoyl-CoA + (R)-carnitine = O-octanoyl-(R)-carnitine + CoA [RHEA:17177]
  4,8-dimethylnonanoyl-CoA + (R)-carnitine = O-4,8-dimethylnonanoyl-(R)-carnitine + CoA [RHEA:44860]
  (5Z)-tetradecenoyl-CoA + (R)-carnitine = O-(5Z)-tetradecenoyl-(R)-carnitine + CoA [RHEA:44852]
  (9Z)-tetradecenoyl-CoA + (R)-carnitine = O-(9Z)-tetradecenoyl-(R)-carnitine + CoA [RHEA:44848]
  tetradecanoyl-CoA + (R)-carnitine = O-tetradecanoyl-(R)-carnitine + CoA [RHEA:44832]
  eicosanoyl-CoA + (R)-carnitine = O-eicosanoyl-(R)-carnitine + CoA [RHEA:44844]
  (R)-carnitine + (9Z)-octadecenoyl-CoA = O-(9Z)-octadecenoyl-(R)-carnitine + CoA [RHEA:44856]
  dodecanoyl-CoA + (R)-carnitine = O-dodecanoyl-R-carnitine + CoA [RHEA:40279]
  decanoyl-CoA + (R)-carnitine = O-decanoyl-(R)-carnitine + CoA [RHEA:44828]
  (R)-carnitine + octadecanoyl-CoA = O-octadecanoyl-(R)-carnitine + CoA [RHEA:44840]
Member: enoyl-CoA hydratase (EC 4.2.1.17); long-chain-3-hydroxyacyl-CoA dehydrogenase (EC 1.1.1.211). Genes: Hadha (MYIHEB_R05916, A0A7K9II45)
  a (3S)-3-hydroxyacyl-CoA = a (2E)-enoyl-CoA + H2O [RHEA:16105]
  a 4-saturated-(3S)-3-hydroxyacyl-CoA = a (3E)-enoyl-CoA + H2O [RHEA:20724]
  (3S)-hydroxyhexadecanoyl-CoA + NAD(+) = 3-oxohexadecanoyl-CoA + NADH + H(+) [RHEA:31159]
  (3S)-hydroxydecanoyl-CoA + NAD(+) = 3-oxodecanoyl-CoA + NADH + H(+) [RHEA:31187]
  (3S)-hydroxyoctanoyl-CoA + NAD(+) = 3-oxooctanoyl-CoA + NADH + H(+) [RHEA:31195]
  (3S)-hydroxyhexadecanoyl-CoA = (2E)-hexadecenoyl-CoA + H2O [RHEA:31163]
  (3S)-3-hydroxydodecanoyl-CoA + NAD(+) = 3-oxododecanoyl-CoA + NADH + H(+) [RHEA:31179]
  (3S)-hydroxytetradecanoyl-CoA + NAD(+) = 3-oxotetradecanoyl-CoA + NADH + H(+) [RHEA:31167]
  (3S)-3-hydroxydodecanoyl-CoA = (2E)-dodecenoyl-CoA + H2O [RHEA:31075]
  (3S)-hydroxyoctanoyl-CoA = (2E)-octenoyl-CoA + H2O [RHEA:31199]
  1'-[1,2-di-(9Z,12Z-octadecadienoyl)-sn-glycero-3-phospho]-3'-[1-(9Z,12Z-octadecadienoyl)-sn-glycero-3-phospho]-glycerol + (9Z,12Z)-octadecadienoyl-CoA = 1',3'-bis-[1,2-di-(9Z,12Z-octadecadienoyl)-sn-glycero-3-phospho]-glycerol + CoA [RHEA:43672]
  1'-[1,2-di-(9Z,12Z-octadecadienoyl)-sn-glycero-3-phospho]-3'-[1-(9Z,12Z-octadecadienoyl)-sn-glycero-3-phospho]-glycerol + hexadecanoyl-CoA = 1'-[1,2-di-(9Z,12Z-octadecadienoyl)-sn-glycero-3-phospho]-3'-[1-(9Z,12Z-octadecadienoyl)-2-hexadecanoyl-sn-glycero-3-phospho]-glycerol + CoA [RHEA:43680]
  a long-chain (3S)-3-hydroxy fatty acyl-CoA + NAD(+) = a long-chain 3-oxo-fatty acyl-CoA + NADH + H(+) [RHEA:52656]
  1'-[1,2-di-(9Z,12Z-octadecadienoyl)-sn-glycero-3-phospho]-3'-[1-(9Z,12Z-octadecadienoyl)-sn-glycero-3-phospho]-glycerol + (9Z)-octadecenoyl-CoA = 1'-[1,2-di-(9Z,12Z-octadecadienoyl)-sn-glycero-3-phospho]-3'-[1-(9Z,12Z-octadecadienoyl)-2-(9Z-octadecenoyl)-sn-glycero-3-phospho]-glycerol + CoA [RHEA:43676]
Member: carnitine O-octanoyltransferase (EC 2.3.1.137). Genes: Crot (MYIHEB_R11373, A0A7K9IE18)
  octanoyl-CoA + (R)-carnitine = O-octanoyl-(R)-carnitine + CoA [RHEA:17177]
  4,8-dimethylnonanoyl-CoA + (R)-carnitine = O-4,8-dimethylnonanoyl-(R)-carnitine + CoA [RHEA:44860]
